Organism: Woronichinia naegeliana WA131, genome GCA_025370055.1 (Cyanobacteriota); 9 of 46 orthologous groups of one pathway present.

- Cas3, CRISPR-Cas type I system-associated endonuclease/helicase Cas3 (COG1203): KA717_30505 (UXE59981.1, 721 aa)
- Cmr4, CRISPR-Cas system type III CMR-effector complex subunit Cmr4, RAMP superfamily Cas7 group (COG1336): KA717_18830 (UXE64349.1, 285 aa)
- Cas10, CRISPR/Cas system-associated protein Cas10, large subunit of type III CRISPR-Cas systems, contains HD superfamily nuclease domain (COG1353): KA717_18820 (UXE64347.1, 552 aa)
- Cas4, CRISPR/Cas system-associated exonuclease Cas4, RecB family (COG1468): KA717_25110 (UXE59185.1, 1088 aa)
- Cmr6, CRISPR/Cas system CMR subunit Cmr6, Cas7 group, RAMP superfamily (COG1604): KA717_18840 (UXE64351.1, 226 aa)
- Cmr3, CRISPR-Cas system type III CMR-effector complex subunit Cmr3, RAMP superfamily Cas5 group (COG1769): KA717_18825 (UXE64348.1, 349 aa)
- Csa3, CRISPR-associated protein Csa3, CARF domain (COG3415): KA717_00250 (UXE61491.1, 156 aa), KA717_00625 (UXE61548.1, 347 aa), KA717_00860 (UXE61578.1, 347 aa), KA717_01395 (UXE61659.1, 377 aa), KA717_01495 (UXE61672.1, 166 aa), KA717_01695 (UXE61703.1, 94 aa), KA717_01755 (UXE61711.1, 167 aa), KA717_02230 (UXE61781.1, 147 aa), KA717_03690 (UXE62010.1, 358 aa), KA717_03820 (UXE62028.1, 347 aa), KA717_03850 (UXE62033.1, 347 aa), KA717_03935 (UXE62045.1, 147 aa), KA717_04015 (UXE62051.1, 288 aa), KA717_04020 (UXE62052.1, 143 aa), KA717_04645 (UXE62145.1, 347 aa), KA717_04675 (UXE62151.1, 377 aa), KA717_05065 (UXE62215.1, 377 aa), KA717_05090 (UXE62217.1, 347 aa), KA717_05110 (UXE62220.1, 319 aa), KA717_05315 (UXE62243.1, 347 aa), KA717_05370 (UXE62251.1, 347 aa), KA717_05635 (UXE62291.1, 167 aa), KA717_05675 (UXE62296.1, 347 aa), KA717_05690 (UXE62299.1, 347 aa), KA717_05755 (UXE62310.1, 347 aa), KA717_06135 (UXE62372.1, 377 aa), KA717_06595 (UXE62440.1, 128 aa), KA717_08800 (UXE62792.1, 143 aa), KA717_08840 (UXE62797.1, 347 aa), KA717_10790 (UXE63104.1, 400 aa), KA717_10805 (UXE63106.1, 347 aa), KA717_11750 (UXE63263.1, 347 aa), KA717_11895 (UXE63279.1, 347 aa), KA717_12015 (UXE63296.1, 347 aa), KA717_12315 (UXE63341.1, 347 aa), KA717_12635 (UXE63398.1, 347 aa), KA717_12685 (UXE63404.1, 377 aa), KA717_13120 (UXE63475.1, 377 aa), KA717_13155 (UXE63481.1, 347 aa), KA717_14175 (UXE63640.1, 347 aa), KA717_14205 (UXE63643.1, 381 aa), KA717_14560 (UXE63694.1, 377 aa), KA717_14640 (UXE63705.1, 347 aa), KA717_15185 (UXE63790.1, 91 aa), KA717_15835 (UXE63886.1, 347 aa), KA717_15845 (UXE63888.1, 232 aa), KA717_15990 (UXE63909.1, 347 aa), KA717_16010 (UXE63912.1, 347 aa), KA717_16385 (UXE63976.1, 210 aa), KA717_16425 (UXE63983.1, 347 aa), KA717_16430 (UXE63984.1, 147 aa), KA717_16490 (UXE63991.1, 347 aa), KA717_16645 (UXE64015.1, 347 aa), KA717_17545 (UXE64152.1, 144 aa), KA717_17805 (UXE64189.1, 116 aa), KA717_18000 (UXE64216.1, 347 aa), KA717_18090 (UXE64231.1, 377 aa), KA717_18205 (UXE64244.1, 377 aa), KA717_18360 (UXE64266.1, 377 aa), KA717_18940 (UXE64367.1, 347 aa), KA717_19470 (UXE64454.1, 347 aa), KA717_19530 (UXE64465.1, 347 aa), KA717_19620 (UXE64477.1, 347 aa), KA717_19830 (UXE64503.1, 111 aa), KA717_20130 (UXE58391.1, 347 aa), KA717_21385 (UXE58592.1, 347 aa), KA717_21430 (UXE58601.1, 347 aa), KA717_23590 (UXE58962.1, 358 aa), KA717_24245 (UXE59050.1, 347 aa), KA717_24495 (UXE59093.1, 143 aa), KA717_24815 (UXE59135.1, 147 aa), KA717_25015 (UXE59169.1, 347 aa), KA717_25045 (UXE59173.1, 146 aa), KA717_25080 (UXE59179.1, 377 aa), KA717_25280 (UXE59208.1, 347 aa), KA717_25490 (UXE59240.1, 347 aa), KA717_26120 (UXE59318.1, 147 aa), KA717_26710 (UXE59401.1, 147 aa), KA717_26755 (UXE59405.1, 202 aa), KA717_27020 (UXE59444.1, 111 aa), KA717_27175 (UXE59469.1, 347 aa), KA717_27310 (UXE59480.1, 347 aa), KA717_27345 (UXE59486.1, 166 aa), KA717_28155 (UXE59615.1, 238 aa), KA717_28595 (UXE59679.1, 347 aa), KA717_28620 (UXE59682.1, 106 aa), KA717_29255 (UXE59788.1, 347 aa), KA717_29465 (UXE59812.1, 147 aa), KA717_29710 (UXE59842.1, 347 aa), KA717_29760 (UXE59849.1, 347 aa), KA717_30300 (UXE59943.1, 347 aa), KA717_30635 (UXE59998.1, 347 aa), KA717_30645 (UXE60000.1, 147 aa), KA717_30680 (UXE60001.1, 167 aa), KA717_31400 (UXE60122.1, 302 aa), KA717_31790 (UXE60178.1, 377 aa), KA717_31970 (UXE60203.1, 377 aa), KA717_31980 (UXE60205.1, 312 aa), KA717_32135 (UXE60229.1, 347 aa), KA717_32450 (UXE60277.1, 166 aa), KA717_32700 (UXE60302.1, 347 aa), KA717_34135 (UXE60525.1, 250 aa), KA717_34265 (UXE60539.1, 347 aa), KA717_34655 (UXE60603.1, 377 aa), KA717_34965 (UXE60660.1, 347 aa), KA717_35300 (UXE60709.1, 347 aa), KA717_36495 (UXE60886.1, 347 aa), KA717_36510 (UXE60889.1, 190 aa), KA717_36735 (UXE60922.1, 347 aa), KA717_37060 (UXE60970.1, 111 aa), KA717_37090 (UXE60975.1, 347 aa), KA717_37305 (UXE61008.1, 302 aa), KA717_38095 (UXE61143.1, 347 aa), KA717_38155 (UXE61153.1, 377 aa), KA717_38165 (UXE61155.1, 347 aa), KA717_38460 (UXE64916.1, 332 aa), KA717_39375 (UXE61345.1, 347 aa)
- Cas7, CRISPR-Cas system type I effector complex subunit Cas7,  RAMP superfamily (COG3649): KA717_30490 (UXE59978.1, 286 aa)
- Cas8c, CRISPR-Cas system type I-C effector complex large subunit Cas8c (COG5941): KA717_30495 (UXE59979.1, 584 aa)
Not found in this genome: Csm5 (COG1332), Csm3 (COG1337), Cas2 (COG1343), Cmr1 (COG1367), Csm2 (COG1421), Csx1 (COG1517), Cas1 (COG1518), Csm4 (COG1567), Cas6 (COG1583), Cas5 (COG1688), Cas7 (COG1857), Cas3 (COG2254), Cmr5 (COG3337), Cas9 (COG3513), Csm6 (COG4006), Cas4 (COG4343), Cas6a (COG5551), Cas10d (COG5930), Cas12a (COG5931), Cas3f (COG5932), Cas5f (COG5933), Cas6e (COG5934), Cas6f (COG5935), Cas7f (COG5936), Cas8a4 (COG5937), Cas8b1 (COG5938), Cas8b2 (COG5939), Cas8b3 (COG5940), Cas8e (COG5942), Cas8f (COG5943), Cas8g1 (COG5944), Csb1gr7 (COG5945), Csb5gr5 (COG5946), Csc1gr5 (COG5947), Csc2gr7 (COG5948), Cse2gr11 (COG5949), Csx10gr5 (COG5950)

Pathway or system: CRISPR-Cas system.
